# Taurine and hypotaurine metabolism - Prescottella defluvii
KEGG pathway pdef00430
Organism: Prescottella defluvii (Prokaryotes > Bacteria > Actinomycetota > Prescottella)
Projected from a reference pathway through KEGG orthologs, so not all of it need apply to this organism.
Class: Metabolism > Metabolism of other amino acids

## Reactions
  Acetyl phosphate <=> Acetate. ATP + Acetate <=> ADP + Acetyl phosphate (R00315, EC 2.7.2.1). Catalysed by acetate kinase: P9209_08635.
  L-Cysteate => Taurine. L-Cysteate <=> Taurine + CO2 (R01682, EC 4.1.1.15). Catalysed by glutamate decarboxylase: P9209_03765, P9209_17390.
  2-Oxoglutarate + Taurine => L-Glutamate + Sulfoacetaldehyde. Taurine + 2-Oxoglutarate <=> Sulfoacetaldehyde + L-Glutamate (R01684, EC 2.6.1.55). Catalysed by taurine---2-oxoglutarate transaminase: P9209_07190, P9209_29350.
  L-Glutamate => 2-Oxoglutarate. L-Glutamate + NAD+ + H2O <=> 2-Oxoglutarate + Ammonia + NADH + H+ (R00243, EC 1.4.1.2). Catalysed by glutamate dehydrogenase: P9209_06845.
  3-Sulfino-L-alanine => Hypotaurine. 3-Sulfino-L-alanine <=> Hypotaurine + CO2 (R02466, EC 4.1.1.15). Catalysed by glutamate decarboxylase: P9209_03765, P9209_17390.

## Compounds on the reference map, across all species
Pyruvate; Acetyl-CoA; L-Glutamate; 2-Oxoglutarate; Acetate; L-Alanine; Acetaldehyde; Sulfite; L-Cysteine; Acetyl phosphate; Taurine; L-Cysteate; Hypotaurine; Sulfoacetaldehyde; 3-Sulfino-L-alanine; Cysteamine; Taurocyamine; N-Phosphotaurocyamine; Taurocholate; 2-Hydroxyethanesulfonate; 5-L-Glutamyl-taurine; Aminoacetaldehyde; Sulfoacetate; Sulfoacetyl-CoA

## Related pathways
  Cysteine and methionine metabolism; Cyanoamino acid metabolism; Glutathione metabolism; Pyruvate metabolism; Sulfur metabolism
